Leukotriene B4 biosynthesis in Anopheles farauti

Class: Lipid metabolism. Proteins placed by automatic annotation (unreviewed entries).

Member: leukotriene-A4 hydrolase (EC 3.3.2.6). Genes: AFAF002328 (A0A182Q3G4)
  leukotriene A4 + H2O = leukotriene B4 [RHEA:22324]
